Fanconi anemia pathway - Diuraphis noxia (Russian wheat aphid)
KEGG pathway dnx03460
Organism: Diuraphis noxia (Russian wheat aphid) (Eukaryotes > Animals > Insects > other Insecta)
The steps and any description are KEGG's general ones. This genome's genes are matched to them by orthology.
Class: Genetic Information Processing > Replication and repair

The Fanconi anemia pathway is required for the efficient repair of damaged DNA, especially interstrand cross-links (ICLs). DNA ICL is directly recognized by FANCM and associated proteins, that recruit the FA core complex. The FA core complex monoubiquitinates FANCD2 and FANCI. The monoubiquitinated FANCD2/FANCI becomes an active form and interacts with a series of DNA repair proteins and facilitates downstream repair pathways. Fanconi anemia is caused by mutations in one of at least 13 FA genes and is characterized by congenital growth abnormalities, bone marrow failure and cancer predisposition.

Interactions and regulation (reference wiring, genes placed by orthology)
- Key: -> activation, -| inhibition, => induced expression, =| repressed expression, --- binding, -+- dissociation, ..> indirect effect, -/- lost interaction, ... state change.
- mei-41 phosphorylates 107165694 [FANCA] and FANCI
- The complex of 107165694 [FANCA] + 107170279 [UBE2T] + 107162838 [HES1] ubiquitinates FANCI and Fancd2
- Fancd2 -> 107163136 [BRCA2]
- 107163136 [BRCA2] -> spn-A
- the complex of 107161646 [BLM]/107165496 [BLM] + 107168853 [RMI1] + Top3alpha/Top3beta --- RPA1/RPA2/RPA3
- 107169090 [BRIP1] --- 107163136 [BRCA2]
- 107169090 [BRIP1] -> the complex of Mlh1 + Pms2
- 107163136 [BRCA2] -> spn-D

Genes
- mei-41 (107170732): serine/threonine-protein kinase ATR-like [K06640; EC 2.7.11.1]
- 107162838: transcription factor HES-1-like [K06054]
- 107165694: uncharacterized protein LOC107165694 isoform X1 [K10888]
- 107171105: WD repeat-containing protein 48 [K15361]
- Usp1 (107167146): ubiquitin carboxyl-terminal hydrolase 1 [K11832; EC 3.4.19.12]
- 107170279: ubiquitin-conjugating enzyme E2 T-like [K13960; EC 2.3.2.23]
- FANCI (107165375): uncharacterized protein LOC107165375 [K10895]
- Fancd2 (107168768): Fanconi anemia group D2 protein [K10891]
- 107163136: breast cancer type 2 susceptibility protein-like [K08775]
- spn-D (107173604): DNA repair protein RAD51 homolog 3 [K10870]
- spn-A (107168266): DNA repair protein RAD51 homolog A [K04482]
- 107169090: Fanconi anemia group J protein homolog [K15362; EC 5.6.2.3]
- Mlh1 (107173234): DNA mismatch repair protein Mlh1 [K08734]
- Pms2 (107166594): mismatch repair endonuclease PMS2 isoform X1 [K10858]
- Rev1 (107164414): DNA repair protein REV1 [K03515; EC 2.7.7.-]
- PolZ1 (107165286): DNA polymerase zeta catalytic subunit [K02350; EC 2.7.7.7]
- 107168439: DNA polymerase eta-like isoform X1 [K03509; EC 2.7.7.7]
- 107168853: recQ-mediated genome instability protein 1-like [K10990]
- Top3alpha (107161596): DNA topoisomerase 3-alpha isoform X1 [K03165; EC 5.6.2.1]
- Top3beta (107165497): DNA topoisomerase 3-beta-1 [K03165; EC 5.6.2.1]
- 107161646: Bloom syndrome protein homolog [K10901; EC 5.6.2.4]
- 107165496: Bloom syndrome protein homolog [K10901; EC 5.6.2.4]
- RPA1 (107173502): replication protein A 70 kDa DNA-binding subunit [K07466]
- RPA2 (107170257): replication protein A 32 kDa subunit-B [K10739]
- RPA3 (107164432): uncharacterized protein LOC107164432 [K10740]
- mus81 (107161348): crossover junction endonuclease MUS81 [K08991; EC 3.1.22.-]
- mms4 (107166818): crossover junction endonuclease EME1-like isoform X1 [K10882; EC 3.1.22.-]
- mei-9 (107163138): DNA repair endonuclease XPF [K10848; EC 3.1.-.-]
- Ercc1 (107170018): DNA excision repair protein ERCC-1 [K10849]
- slx1 (107165353): structure-specific endonuclease subunit slx1-like [K15078; EC 3.6.1.-]
- 107165355: structure-specific endonuclease subunit slx1-like [K15078; EC 3.6.1.-]

Related pathways
- Mismatch repair; Homologous recombination
